Starch and sucrose metabolism - Cytobacillus gottheilii
KEGG pathway cgot00500
Organism: Cytobacillus gottheilii (Prokaryotes > Bacteria > Bacilli > Cytobacillus)
Genes are placed on KEGG's reference pathway by orthology. The organism may not use every step.
Only part of this genome's gene assignments is listed here.
Class: Metabolism > Carbohydrate metabolism

[Glycogen biosynthesis, glucose-1P => glycogen/starch (module M00854, complete in this genome)]
1. D-Glucose 1-phosphate => UDP-glucose. UTP + D-Glucose 1-phosphate <=> Diphosphate + UDP-glucose (R00289, EC 2.7.7.9). Catalysed by UTP--glucose-1-phosphate uridylyltransferase: galU (J1899_08245), galU (J1899_20500).
2. UDP-glucose => Amylose. Reaction R00292.
3. From the substrate of step 1: D-Glucose 1-phosphate => ADP-glucose. ATP + D-Glucose 1-phosphate <=> Diphosphate + ADP-glucose (R00948, EC 2.7.7.27). Catalysed by glucose-1-phosphate adenylyltransferase: J1899_17690, J1899_17695.
4. ADP-glucose => Amylose. ADP-glucose + Amylose <=> ADP + Amylose (R02421, EC 2.4.1.21). Catalysed by starch synthase: glgA (J1899_17685).
5. Amylose <=> Starch (R02110, EC 2.4.1.18). Catalysed by 1,4-alpha-glucan branching enzyme: glgB (J1899_17700).

[Glycogen degradation, glycogen => glucose-6P (module M00855, partly present)]
1. Starch => D-Glucose 1-phosphate. Starch + Orthophosphate <=> Amylose + D-Glucose 1-phosphate (R02111, EC 2.4.1.1). Catalysed by glycogen phosphorylase: J1899_17680; pullulanase: pulA (J1899_17230), J1899_21925.
2. D-Glucose 1-phosphate <=> D-Glucose 6-phosphate (R08639, EC 5.4.2.2). Catalysed by phosphoglucomutase: J1899_06635.

[Further reactions]
* D-Glucose => D-Glucose 6-phosphate. ATP + D-Glucose <=> ADP + D-Glucose 6-phosphate (R00299, EC 2.7.1.2). Catalysed by glucokinase: J1899_15090.
* D-Glucose 6-phosphate <=> D-Fructose 6-phosphate (R00771, EC 5.3.1.9). Catalysed by glucose-6-phosphate isomerase: J1899_18010.
* alpha,alpha'-Trehalose 6-phosphate => D-Glucose + D-Glucose 6-phosphate. H2O + alpha,alpha'-Trehalose 6-phosphate <=> D-Glucose + D-Glucose 6-phosphate (R00837, EC 3.2.1.122, 3.2.1.93). Catalysed by trehalose-6-phosphate hydrolase: treC (J1899_08430); maltose-6'-phosphate glucosidase: J1899_21845.
* alpha,alpha-Trehalose => alpha,alpha'-Trehalose 6-phosphate. alpha,alpha-Trehalose + Protein N(pi)-phospho-L-histidine <=> alpha,alpha'-Trehalose 6-phosphate + Protein histidine (R02780, EC 2.7.1.201). Catalysed by trehalose PTS system EIIBC or EIIBCA component: treP (J1899_19670).
* Cellobiose => D-Glucose. Cellobiose + H2O <=> 2 D-Glucose (R00306, EC 3.2.1.21). Catalysed by beta-glucosidase: J1899_02325.
* Cellobiose => 6-Phospho-beta-D-glucosyl-(1,4)-D-glucose. Protein N(pi)-phospho-L-histidine + Cellobiose <=> Protein histidine + 6-Phospho-beta-D-glucosyl-(1,4)-D-glucose (R11172, EC 2.7.1.205). Catalysed by cellobiose PTS system EIIA component: J1899_17340; cellobiose PTS system EIIB component: J1899_17360; cellobiose PTS system EIIC component: J1899_17355.
* 6-Phospho-beta-D-glucosyl-(1,4)-D-glucose => D-Glucose 6-phosphate + D-Glucose. 6-Phospho-beta-D-glucosyl-(1,4)-D-glucose + H2O <=> D-Glucose + D-Glucose 6-phosphate (R00839, EC 3.2.1.86). Catalysed by 6-phospho-beta-glucosidase: licH (J1899_17335); 6-phospho-beta-glucosidase: ascB (J1899_02420), J1899_06350, J1899_06355, J1899_17365.
* Cellodextrin => Cellobiose + D-Glucose. Cellodextrin + (n-2) H2O <=> (n-2) D-Glucose + Cellobiose (R02887, EC 3.2.1.21). Catalysed by beta-glucosidase: J1899_02325.
* Starch <=> Dextrin + Maltose (R02112, EC 3.2.1.133). Catalysed by cyclomaltodextrinase / maltogenic alpha-amylase / neopullulanase: J1899_07275.
* Maltose => D-Glucose. Maltose + H2O <=> 2 D-Glucose (R00028, EC 3.2.1.20). Catalysed by alpha-glucosidase: J1899_05795, J1899_21395.
* Maltose => Maltose 6'-phosphate. Protein N(pi)-phospho-L-histidine + Maltose <=> Protein histidine + Maltose 6'-phosphate (R04111, EC 2.7.1.208). Catalysed by maltose/glucose PTS system EIICB component: J1899_04580, J1899_21840.
* Maltose 6'-phosphate => D-Glucose + D-Glucose 6-phosphate. H2O + Maltose 6'-phosphate <=> D-Glucose + D-Glucose 6-phosphate (R00838, EC 3.2.1.122). Catalysed by maltose-6'-phosphate glucosidase: J1899_21845.
* Dextrin => D-Glucose. Dextrin + H2O <=> D-Glucose + Dextrin (R01791, EC 3.2.1.10). Catalysed by oligo-1,6-glucosidase: J1899_04760.
* Cyclomaltodextrin => Maltodextrin. Cyclomaltodextrin + H2O <=> Maltodextrin (R03122, EC 3.2.1.54). Catalysed by cyclomaltodextrinase / maltogenic alpha-amylase / neopullulanase: J1899_07275.
* Maltodextrin => Maltose. Maltodextrin + H2O <=> Maltose (R11262, EC 3.2.1.133). Catalysed by cyclomaltodextrinase / maltogenic alpha-amylase / neopullulanase: J1899_07275.
* Sucrose => D-Glucose + D-Fructose. Sucrose + H2O <=> D-Fructose + D-Glucose (R00801, EC 3.2.1.10, 3.2.1.20, 3.2.1.26). Catalysed by oligo-1,6-glucosidase: J1899_04760; alpha-glucosidase: J1899_05795, J1899_21395; beta-fructofuranosidase: J1899_21905.
* Sucrose => Sucrose 6-phosphate. Sucrose + Protein N(pi)-phospho-L-histidine <=> Sucrose 6-phosphate + Protein histidine (R00811, EC 2.7.1.211). Catalysed by sucrose PTS system EIIBCA or EIIBC component: J1899_20715, J1899_21910.
* Sucrose 6-phosphate => D-Fructose + D-Glucose 6-phosphate. Sucrose 6-phosphate + H2O <=> D-Fructose + D-Glucose 6-phosphate (R03921, EC 3.2.1.26). Catalysed by beta-fructofuranosidase: J1899_21905.
* Isomaltose => D-Glucose. Isomaltose + H2O <=> alpha-D-Glucose + D-Glucose (R01718, EC 3.2.1.10). Catalysed by oligo-1,6-glucosidase: J1899_04760.
* beta-D-Glucoside => D-Glucose. beta-D-Glucoside + H2O <=> D-Glucose + ROH (R03527, EC 3.2.1.21). Catalysed by beta-glucosidase: J1899_02325.

[Modules complete in this genome]
* Glycogen biosynthesis, glucose-1P => glycogen/starch (M00854)
